Organism: Coilia nasus. Proteins placed by automatic annotation (unreviewed entries).

Member: cytochrome-c oxidase (EC 7.1.1.9). Genes: COI (A5PIB0), COX1 (A0A0U1XAT2)
  4 Fe(II)-[cytochrome c] + O2 + 8 H(+)(in) = 4 Fe(III)-[cytochrome c] + 2 H2O + 4 H(+)(out) [RHEA:11436]

Pathway: oxidative phosphorylation (energy metabolism) in Coilia nasus.
